Organism: Gordonia humi. Proteins placed by automatic annotation (unreviewed entries).

Other members. Genes: BKA16_002687 (A0A840ETA6)

Pathway: GDP-alpha-D-mannose biosynthesis (nucleotide-sugar biosynthesis) in Gordonia humi.
